Gluconeogenesis in Halovenus carboxidivorans

Class: Carbohydrate biosynthesis. Proteins placed by automatic annotation (unreviewed entries).

Member: pyruvate, water dikinase (EC 2.7.9.2). Genes: ppsA (GRX03_04320, A0A6B0T6I5)
  pyruvate + ATP + H2O = phosphoenolpyruvate + AMP + phosphate + 2 H(+) [RHEA:11364]
Member: glucose-6-phosphate isomerase (EC 5.3.1.9). Genes: pgi (GRX03_13325, A0A6B0T8N1)
  alpha-D-glucose 6-phosphate = beta-D-fructose 6-phosphate [RHEA:11816]
Member: triose-phosphate isomerase (EC 5.3.1.1). Genes: tpiA (GRX03_16060, A0A6B0TCI0)
  D-glyceraldehyde 3-phosphate = dihydroxyacetone phosphate [RHEA:18585]
Member: phosphoenolpyruvate carboxykinase (ATP) (EC 4.1.1.49). Genes: GRX03_08620 (A0A6B0T167)
  oxaloacetate + ATP = phosphoenolpyruvate + ADP + CO2 [RHEA:18617]
